scopolin biosynthesis

Organism: Zea mays CML69
Source: MaizeGDB_E2P2_CML69 E2P2 pathway table (computationally predicted pathway/genome database)

Reaction steps:
1. UDP-α-D-glucose + scopoletin => H+ + scopolin + UDP (EC 2.4.1.128; SCOPOLETIN-GLUCOSYLTRANSFERASE-RXN)
   enzyme: scopoletin glucosyltransferase, encoded by Zm00020ab057560, Zm00020ab071830, Zm00020ab160620, Zm00020ab357770

Genes (4): Zm00020ab057560, Zm00020ab071830, Zm00020ab160620, Zm00020ab357770

Identifier: PWY4FS-10
Pathway class: Coumarins Biosynthesis
Evidence in the reference record: computational

Summary (from the reference record of this pathway):
Glycosylation of plant secondary metabolites helps them in their stabilization, solubilization or transport [PMID 11469580]. Scopolin is a glucosylated derivative of scopoletin, a well known coumarin with antimicrobial properties. In tobacco, scopolin accumulates in large amounts during the hypersensitive response (HR) to tobacco mosaic virus (TMV). Over-expression of a scopoletin glucosyltransferase, the enzyme involved in the 7-O-glucosylation of scopoletin, in tobacco caused early development of lesions during the hypersensitive response to TMV [PMID 15159640]. A similar study with transgenic tobacco plants over-expressing scopoletin glucosyltransferase showed enhanced resistance against infection with potato virus Y (PVY) [PMID 15509841].
